sucrose biosynthesis I (from photosynthesis)

Organism: Zea mays Ki3
Source: MaizeGDB_E2P2_Ki3 E2P2 pathway table (computationally predicted pathway/genome database)

Identifier: SUCSYN-PWY
Synonyms: sucrose biosynthesis I (from Calvin cycle intermediates); sucrose biosynthesis I
Pathway class: Sucrose Biosynthesis
Sub-pathways: UDP-α-D-glucose biosynthesis I
Linked pathways: glycerone phosphate -> Calvin-Benson-Bassham cycle; 3-phospho-D-glycerate -> Calvin-Benson-Bassham cycle
Expected taxonomic range: Cyanobacteriota; Viridiplantae
Evidence in the reference record: experimental
References: PMID 21253566, 15012202

Summary (from the reference record of this pathway):
Triose phosphate, the product of photosynthetic carbon fixation, is transported from the chloroplast into the cytoplasm. In the cytoplasm, it is transformed to hexose phosphate by enzymes of the gluconeogenesis pathway. These hexoses are used in sucrose biosynthesis in the cytoplasm. Sucrose is thus the principal product of carbon fixation during photosynthesis. It is the form in which most fixed organic carbon is translocated from photosynthetic tissue to non-photosynthetic organs. Sucrose provides substrates for storage glycosides such as starch and fructans. Storage glycosides including sucrose are mobilized and utilized during seed germination and plant growth. The last step of sucrose biosynthesis involves the enzymatic reaction of either sucrose-6-phosphate phosphorylase, or sucrose synthase. The latter one was speculated not to be the case in vivo. Under most physiological conditions, sucrose synthase is usually assigned a role in sucrose cleavage rather than its synthesis.

Steps:
1. 3-phospho-D-glycerate + ATP <=> 3-phospho-D-glyceroyl phosphate + ADP (EC 2.7.2.3; PHOSGLYPHOS-RXN)
   enzyme: phosphoglycerate kinase, encoded by Zm00029ab048880, Zm00029ab094190, Zm00029ab155800, Zm00029ab155820, Zm00029ab241490, Zm00029ab305630, Zm00029ab367850
2. H+ + 3-phospho-D-glyceroyl phosphate + NADH <=> D-glyceraldehyde 3-phosphate + phosphate + NAD+ (EC 1.2.1.12; GAPOXNPHOSPHN-RXN)
   enzyme: glyceraldehyde-3-phosphate dehydrogenase (phosphorylating), encoded by Zm00029ab016110, Zm00029ab054640, Zm00029ab082550, Zm00029ab179530, Zm00029ab190480, Zm00029ab214760, Zm00029ab241580, Zm00029ab256230, Zm00029ab272980, Zm00029ab443370, Zm00029ab443420
3. glycerone phosphate + D-glyceraldehyde 3-phosphate <=> β-D-fructofuranose 1,6-bisphosphate (EC 4.1.2.13; F16ALDOLASE-RXN)
   enzyme: fructose-bisphosphate aldolase, encoded by Zm00029ab064360, Zm00029ab130030, Zm00029ab149390, Zm00029ab164430, Zm00029ab177940, Zm00029ab203240, Zm00029ab207900, Zm00029ab218290, Zm00029ab284090, Zm00029ab350020, Zm00029ab380860, Zm00029ab403230, Zm00029ab425800
4. β-D-fructofuranose 1,6-bisphosphate + H2O => β-D-fructofuranose 6-phosphate + phosphate (EC 3.1.3.11; F16BDEPHOS-RXN; location: periplasm (sensu Gram-negative Bacteria), cytosol)
   enzyme: fructose-bisphosphatase, encoded by Zm00029ab012160, Zm00029ab151960, Zm00029ab363670, Zm00029ab406330
5. β-D-fructofuranose 6-phosphate <=> α-D-glucose 6-phosphate (EC 5.3.1.9; PGLUCISOM-RXN)
   enzyme: glucose-6-phosphate isomerase, encoded by Zm00029ab060900, Zm00029ab104110, Zm00029ab330730
[UDP-α-D-glucose biosynthesis I]
6. D-glucopyranose 6-phosphate <=> α-D-glucopyranose 1-phosphate (EC 5.4.2.2; PHOSPHOGLUCMUT-RXN)
   enzyme: phosphoglucomutase (alpha-D-glucose-1,6-bisphosphate-dependent), encoded by Zm00029ab056790, Zm00029ab165400, Zm00029ab223700, Zm00029ab251340, Zm00029ab321140, Zm00029ab323740
7. α-D-glucopyranose 1-phosphate + UTP + H+ <=> UDP-α-D-glucose + diphosphate (EC 2.7.7.64, 2.7.7.9; GLUC1PURIDYLTRANS-RXN)
   enzyme: UTP-monosaccharide-1-phosphate uridylyltransferase, encoded by Zm00029ab223170, Zm00029ab223180, Zm00029ab234970, Zm00029ab286460
8. UDP-α-D-glucose + β-D-fructofuranose 6-phosphate => sucrose 6F-phosphate + UDP + H+ (EC 2.4.1.14; SUCROSE-PHOSPHATE-SYNTHASE-RXN)
   enzyme: sucrose-phosphate synthase, encoded by Zm00029ab099070, Zm00029ab106390, Zm00029ab148510, Zm00029ab173860, Zm00029ab183550, Zm00029ab242960, Zm00029ab288910, Zm00029ab380260, Zm00029ab403560
   follows step 4
9. sucrose 6F-phosphate + H2O => sucrose + phosphate (EC 3.1.3.24; SUCROSE-PHOSPHATASE-RXN)
   enzyme: sucrose-phosphate phosphatase, encoded by Zm00029ab274940, Zm00029ab366610, Zm00029ab437050

Genes (60): Zm00029ab048880, Zm00029ab094190, Zm00029ab155800, Zm00029ab155820, Zm00029ab241490, Zm00029ab305630, Zm00029ab367850, Zm00029ab016110, Zm00029ab054640, Zm00029ab082550, Zm00029ab179530, Zm00029ab190480, Zm00029ab214760, Zm00029ab241580, Zm00029ab256230, Zm00029ab272980, Zm00029ab443370, Zm00029ab443420, Zm00029ab064360, Zm00029ab130030, Zm00029ab149390, Zm00029ab164430, Zm00029ab177940, Zm00029ab203240, Zm00029ab207900, Zm00029ab218290, Zm00029ab284090, Zm00029ab350020, Zm00029ab380860, Zm00029ab403230, Zm00029ab425800, Zm00029ab012160, Zm00029ab151960, Zm00029ab363670, Zm00029ab406330, Zm00029ab060900, Zm00029ab104110, Zm00029ab330730, Zm00029ab056790, Zm00029ab165400, Zm00029ab223700, Zm00029ab251340, Zm00029ab321140, Zm00029ab323740, Zm00029ab223170, Zm00029ab223180, Zm00029ab234970, Zm00029ab286460, Zm00029ab099070, Zm00029ab106390, Zm00029ab148510, Zm00029ab173860, Zm00029ab183550, Zm00029ab242960, Zm00029ab288910, Zm00029ab380260, Zm00029ab403560, Zm00029ab274940, Zm00029ab366610, Zm00029ab437050
